RNA biosynthesis > rRNA biogenesis > RH57 RNA helicase
Galdieria sulphuraria, MapMan bin assignment (Mercator4 X4, Ensembl Plants 39)

Identifier: 15.6.4
Parent bin: RNA biosynthesis > rRNA biogenesis

Genes assigned to this bin (1):
- Gasu_07480 (ATP-dependent RNA helicase)
